Glycine and Serine Metabolism in Beijerinckia indica subsp indica ATCC 9039
Subsystem of EMBL GEMs Beijerinckia indica subsp indica ATCC 9039, a genome-scale metabolic model of Beijerinckia indica subsp indica ATCC 9039. It holds 9 reactions and 11 genes.
The model file names no subsystems; reactions are grouped by the subsystem or pathway that their identifiers have in BiGG, VMH, KEGG or MetaCyc, so a group may be only a fragment of its pathway.

1. D-serine dehydrogenase (DSERDHr)
   NADP+ + D-Serine <=> 2-Aminomalonate semialdehyde + H+ + NADPH  (cytosol)
   Genes: WP_012384809.1

2. L-serine dehydrogenase (LSERDHr), EC 1.1.1.276
   NADP+ + L-Serine <=> 2-Aminomalonate semialdehyde + H+ + NADPH  (cytosol)
   Genes: WP_012383054.1 or WP_012384809.1

3. Glycerate kinase (GLYCK2), EC 2.7.1.31
   ATP + (R)-Glycerate => D-Glycerate 2-phosphate + ADP + H+  (cytosol)
   Genes: WP_012384708.1

4. Phosphoglycerate dehydrogenase (PGCD), EC 1.1.1.95
   3-Phospho-D-glycerate + NAD+ => 3-Phosphohydroxypyruvate + H+ + NADH  (cytosol)
   Genes: WP_012384267.1 or WP_012385749.1

5. Phosphoserine transaminase (PSERT), EC 2.6.1.52
   3-Phosphohydroxypyruvate + L-Glutamate => 2-Oxoglutarate + O-Phospho-L-serine  (cytosol)
   Genes: WP_012384268.1

6. Phosphoserine phosphatase (L-serine) (PSP_L), EC 3.1.3.3
   H2O + O-Phospho-L-serine => Phosphate + L-Serine  (cytosol)
   Genes: WP_012386048.1

7. Glycine hydroxymethyltransferase, reversible (GHMT2r), EC 2.1.2.1
   L-Serine + 5,6,7,8-Tetrahydrofolate <=> Glycine + H2O + 5,10-Methylenetetrahydrofolate  (cytosol)
   Genes: WP_012384224.1

8. Glycine C-acetyltransferase (GLYAT), EC 2.3.1.37
   Acetyl-CoA + Glycine <=> L-2-Amino-3-oxobutanoate + CoA  (cytosol)
   Genes: WP_012384110.1 or WP_012385923.1

9. L-serine deaminase (SERD_L), EC 4.3.1.19
   L-Serine => Ammonium + Pyruvate  (cytosol)
   Genes: WP_012386134.1